Pathway: Glyoxylate and dicarboxylate metabolism - Pseudomonas izuensis
KEGG pathway piz00630
Organism: Pseudomonas izuensis (Prokaryotes > Bacteria > other Gammaproteobacteria > Pseudomonas)
Derived from the reference map by orthology, which does not show that the pathway is active here.
Class: Metabolism > Carbohydrate metabolism

Glyoxylate cycle (module M00012, partly present):
Step 1: Acetyl-CoA + Oxaloacetate <=> Citrate. Citrate + CoA <=> Acetyl-CoA + H2O + Oxaloacetate (R00351, EC 2.3.3.1, 2.3.3.5). Catalysed by citrate synthase: gltA (LAB08_R45190); 2-methylcitrate synthase: prpC (LAB08_R15620).
Step 2: Citrate <=> cis-Aconitate. Citrate <=> cis-Aconitate + H2O (R01325, EC 4.2.1.3). Catalysed by aconitate hydratase: acnA (LAB08_R16720); aconitate hydratase 2 / 2-methylisocitrate dehydratase: acnB (LAB08_R24760), acnB (LAB08_R29080), acnB (LAB08_R32180).
Step 3: cis-Aconitate <=> Isocitrate. Isocitrate <=> cis-Aconitate + H2O (R01900, EC 4.2.1.3). Catalysed by aconitate hydratase: acnA; aconitate hydratase 2 / 2-methylisocitrate dehydratase: acnB.
Step 4: Isocitrate => Glyoxylate. Isocitrate <=> Succinate + Glyoxylate (R00479, EC 4.1.3.1). Catalysed by isocitrate/methylisocitrate lyase: aceA (LAB08_R39410).
Step 5: Acetyl-CoA + Glyoxylate <=> (S)-Malate. (S)-Malate + CoA <=> Acetyl-CoA + H2O + Glyoxylate (R00472, EC 2.3.3.9). Catalysed by malate synthase: LAB08_R24450, LAB08_R55870.
Step 6: (S)-Malate <=> Oxaloacetate. Reaction R00342. No gene is listed for this step.

Further reactions:
- Acetyl-CoA => Acetoacetyl-CoA. 2 Acetyl-CoA <=> CoA + Acetoacetyl-CoA (R00238, EC 2.3.1.9). Catalysed by acetyl-CoA C-acetyltransferase: LAB08_R06190, LAB08_R20300, LAB08_R25180, LAB08_R27330, LAB08_R42000, LAB08_R43760, LAB08_R43850.
- Acetoacetyl-CoA => (R)-3-Hydroxybutanoyl-CoA. (R)-3-Hydroxybutanoyl-CoA + NADP+ <=> Acetoacetyl-CoA + NADPH + H+ (R01977, EC 1.1.1.36). Catalysed by acetoacetyl-CoA reductase: phbB (LAB08_R43750).
- (R)-3-Hydroxybutanoyl-CoA => Crotonoyl-CoA. (R)-3-Hydroxybutanoyl-CoA <=> Crotonoyl-CoA + H2O (R03027, EC 4.2.1.55). Catalysed by 3-hydroxybutyryl-CoA dehydratase: LAB08_R48110.
- Crotonoyl-CoA => (2S)-Ethylmalonyl-CoA. (2S)-Ethylmalonyl-CoA + NADP+ <=> Crotonoyl-CoA + CO2 + NADPH + H+ (R09291, EC 1.3.1.85). Catalysed by crotonyl-CoA carboxylase/reductase: ccrA (LAB08_R41860).
- 2-Phosphoglycolate => Glycolate. 2-Phosphoglycolate + H2O <=> Glycolate + Orthophosphate (R01334, EC 3.1.3.18). Catalysed by phosphoglycolate phosphatase: LAB08_R00850, LAB08_R13710, LAB08_R55210.
- Glycolate + Oxygen <=> Glyoxylate + Hydrogen peroxide (R00475, EC 1.1.3.15). Catalysed by glycolate dehydrogenase FAD-linked subunit: glcD (LAB08_R22890), glcD (LAB08_R24490); glycolate dehydrogenase FAD-binding subunit: glcE (LAB08_R22880), glcE (LAB08_R24480); glycolate dehydrogenase iron-sulfur subunit: glcF (LAB08_R22870), glcF (LAB08_R24470).
- Hydrogen peroxide => Oxygen. 2 Hydrogen peroxide <=> Oxygen + 2 H2O (R00009, EC 1.11.1.6). Catalysed by catalase: katE (LAB08_R00620), LAB08_R38670, LAB08_R39880, LAB08_R54500.
- Glycine => L-Serine. 5,10-Methylenetetrahydrofolate + Glycine + H2O <=> Tetrahydrofolate + L-Serine (R00945, EC 2.1.2.1). Catalysed by glycine hydroxymethyltransferase: LAB08_R38930, LAB08_R52870, LAB08_R56090.
- Hydroxypyruvate => D-Glycerate. D-Glycerate + NAD+ <=> Hydroxypyruvate + NADH + H+ (R01388, EC 1.1.1.29, 1.1.1.81). Catalysed by glycerate dehydrogenase: LAB08_R18670, LAB08_R51100; glyoxylate/hydroxypyruvate/2-ketogluconate reductase: LAB08_R08450; glyoxylate/hydroxypyruvate reductase: LAB08_R42460.
- Hydroxypyruvate => D-Glycerate. D-Glycerate + NADP+ <=> Hydroxypyruvate + NADPH + H+ (R01392, EC 1.1.1.79, 1.1.1.81). Catalysed by glyoxylate/hydroxypyruvate/2-ketogluconate reductase: LAB08_R08450; glyoxylate/hydroxypyruvate reductase: LAB08_R42460.
- Glycine => Ammonia. Glycine + Tetrahydrofolate + NAD+ <=> 5,10-Methylenetetrahydrofolate + Ammonia + CO2 + NADH + H+ (R01221, EC 1.4.1.27). Catalysed by glycine cleavage system P protein (glycine dehydrogenase): gcvP (LAB08_R48380), LAB08_R58120; dihydrolipoyl dehydrogenase: lpdA (LAB08_R32670), lpdA (LAB08_R45120), lpdA (LAB08_R60120); glycine cleavage system T protein (aminomethyltransferase): gcvT (LAB08_R48400), gcvT (LAB08_R58150); glycine cleavage system H protein: gcvH (LAB08_R48370), gcvH (LAB08_R58140).
- Glyoxylate => 2-Hydroxy-3-oxopropanoate. 2 Glyoxylate <=> 2-Hydroxy-3-oxopropanoate + CO2 (R00013, EC 4.1.1.47). Catalysed by tartronate-semialdehyde synthase: gcl (LAB08_R45330).
- Formate <=> CO2. Formate + NAD+ <=> H+ + CO2 + NADH (R00519, EC 1.17.1.9). Catalysed by formate dehydrogenase major subunit: fdhF (LAB08_R09010), fdnG (LAB08_R29820); formate dehydrogenase iron-sulfur subunit: LAB08_R09020, fdxH (LAB08_R29810); formate dehydrogenase subunit delta: LAB08_R09000; formate dehydrogenase subunit gamma: LAB08_R09030, LAB08_R29800.
- Glycolate <=> Glyoxylate. Glycolate + NADP+ <=> Glyoxylate + NADPH + H+ (R00465, EC 1.1.1.79). Catalysed by glyoxylate/hydroxypyruvate/2-ketogluconate reductase: LAB08_R08450; glyoxylate/hydroxypyruvate reductase: LAB08_R42460.
- Glycolate => Glyoxylate. Glycolate + Acceptor <=> Glyoxylate + Reduced acceptor (R00476, EC 1.1.99.14). Catalysed by glycolate dehydrogenase FAD-linked subunit: glcD; glycolate dehydrogenase FAD-binding subunit: glcE; glycolate dehydrogenase iron-sulfur subunit: glcF.
- Glycolate <=> Glyoxylate. Glycolate + NAD+ <=> Glyoxylate + NADH + H+ (R00717, EC 1.1.1.29). Catalysed by glycerate dehydrogenase: LAB08_R18670, LAB08_R51100.
- L-Glutamate => L-Glutamine. ATP + L-Glutamate + Ammonia <=> ADP + Orthophosphate + L-Glutamine (R00253, EC 6.3.1.2). Catalysed by glutamine synthetase: glnA (LAB08_R03080), LAB08_R27760, LAB08_R33180, LAB08_R33500, LAB08_R34760, LAB08_R34910, LAB08_R47160, LAB08_R57910, LAB08_R57930.
- Hydroxypyruvate <=> 2-Hydroxy-3-oxopropanoate (R01394, EC 5.3.1.22). Catalysed by hydroxypyruvate isomerase: hyi (LAB08_R45340).
- D-Glycerate <=> 2-Hydroxy-3-oxopropanoate. D-Glycerate + NAD+ <=> 2-Hydroxy-3-oxopropanoate + NADH + H+ (R01745, EC 1.1.1.60). Catalysed by 2-hydroxy-3-oxopropionate reductase: LAB08_R45350.
- D-Glycerate <=> 2-Hydroxy-3-oxopropanoate. D-Glycerate + NADP+ <=> 2-Hydroxy-3-oxopropanoate + NADPH + H+ (R01747, EC 1.1.1.60). Catalysed by 2-hydroxy-3-oxopropionate reductase: LAB08_R45350.
- D-Glycerate => 2-Phospho-D-glycerate. D-Glycerate + ATP <=> 2-Phospho-D-glycerate + ADP (R08572, EC 2.7.1.165). Catalysed by glycerate 2-kinase: LAB08_R26830; glycerate 2-kinase: LAB08_R45360.
- Acetate => Acetyl-CoA. ATP + Acetate + CoA <=> AMP + Diphosphate + Acetyl-CoA (R00235, EC 6.2.1.1). Catalysed by acetyl-CoA synthetase: acs (LAB08_R22250), LAB08_R27310, LAB08_R34100, acs (LAB08_R47520), acs (LAB08_R52140).
- 4-Hydroxy-2-oxoglutarate <=> Pyruvate + Glyoxylate (R00470, EC 4.1.3.42). Catalysed by 2-dehydro-3-deoxyphosphogluconate aldolase / (4S)-4-hydroxy-2-oxoglutarate aldolase: LAB08_R48150.
- N-Formylderivatives => Formate. Formamide + H2O <=> Formate + Ammonia (R00524, EC 3.5.1.49). Catalysed by formamidase: LAB08_R20360.
- N-Formylderivatives => Formate. N-Formyl-L-glutamate + H2O <=> Formate + L-Glutamate (R00525, EC 3.5.1.68). Catalysed by N-formylglutamate deformylase: hutG (LAB08_R03320).
- N-Formylderivatives => Formate. 10-Formyltetrahydrofolate + H2O <=> Formate + Tetrahydrofolate (R00944, EC 3.5.1.10). Catalysed by formyltetrahydrofolate deformylase: purU (LAB08_R48810), purU (LAB08_R56040).
- meso-Tartaric acid <=> 2-Hydroxy-3-oxosuccinate. meso-Tartaric acid + NAD+ <=> 2-Hydroxy-3-oxosuccinate + NADH + H+ (R02545, EC 1.1.1.93). Catalysed by tartrate dehydrogenase/decarboxylase / D-malate dehydrogenase: LAB08_R20670, LAB08_R21260.
- (R,R)-Tartaric acid <=> 2-Hydroxy-3-oxosuccinate. (R,R)-Tartaric acid + NAD+ <=> 2-Hydroxy-3-oxosuccinate + NADH + H+ (R06180, EC 1.1.1.93). Catalysed by tartrate dehydrogenase/decarboxylase / D-malate dehydrogenase: LAB08_R20670, LAB08_R21260.

Compounds on the reference map, across all species:
Oxygen; CO2; Ammonia; Pyruvate; Acetyl-CoA; L-Glutamate; 2-Oxoglutarate; Hydrogen peroxide; Acetate; Oxaloacetate; Glycine; Succinate; Glyoxylate; L-Aspartate; Formate; L-Glutamine; L-Serine; Succinyl-CoA; Propanoyl-CoA; Glycerone phosphate; Butanoyl-CoA; (S)-Malate; Citrate; Glycolate; Hydroxypyruvate; 3-Phospho-D-glycerate; Oxalate; D-Glycerate; Glycolaldehyde; Isocitrate; Oxalyl-CoA; Acetoacetyl-CoA; cis-Aconitate; meso-Tartaric acid; 2-Phospho-D-glycerate; (S)-Methylmalonyl-CoA; Formyl-CoA; Crotonoyl-CoA; Pentanoyl-CoA; (R,R)-Tartaric acid; Dihydroxyfumarate; 2-Phosphoglycolate; 4-Hydroxy-2-oxoglutarate; 2-Hydroxy-3-oxopropanoate; D-Ribulose 1,5-bisphosphate; (R)-Methylmalonyl-CoA; Ethylene glycol; Mesaconate; 3-Ethylmalate; 3-Oxalomalate; 3-Propylmalate; Formyl phosphate; 2-Hydroxy-3-oxoadipate; 2-Hydroxy-3-oxosuccinate; trans-2,3-Epoxysuccinate; (R)-3-Hydroxybutanoyl-CoA; L-threo-3-Methylaspartate; L-Malyl-CoA; Iminoaspartate; L-erythro-3-Methylmalyl-CoA; 2-Methylfumaryl-CoA; N-Formylderivatives; (2S)-Ethylmalonyl-CoA; (2S)-Methylsuccinyl-CoA; D-erythro-3-Hydroxyaspartate; (2R)-Ethylmalonyl-CoA; D-Ribulose 1-phosphate

Modules complete in this genome:
- Glycine cleavage system (M00621)

Related pathways:
- Glycolysis / Gluconeogenesis; Citrate cycle (TCA cycle); Pentose phosphate pathway; Ascorbate and aldarate metabolism; Fatty acid degradation; Purine metabolism; Alanine, aspartate and glutamate metabolism; Glycine, serine and threonine metabolism; Cysteine and methionine metabolism; Pyruvate metabolism; Carbon fixation by Calvin cycle; Vitamin B6 metabolism; Nitrogen metabolism
